AMP biosynthesis via de novo pathway in Mannheimia varigena USDA-ARS-USMARC-1296

Class: Purine metabolism. Proteins placed by automatic annotation (unreviewed entries).

Sub-pathway: AMP from IMP
Step 1 of 2: adenylosuccinate synthase (EC 6.3.4.4). Genes: purA (X808_6950, W0QDC2)
  IMP + L-aspartate + GTP = N(6)-(1,2-dicarboxyethyl)-AMP + GDP + phosphate + 2 H(+) [RHEA:15753]
Step 2 of 2: adenylosuccinate lyase (EC 4.3.2.2). Genes: X808_12400 (W0QEY0)
  N(6)-(1,2-dicarboxyethyl)-AMP = fumarate + AMP [RHEA:16853]
  (2S)-2-[5-amino-1-(5-phospho-beta-D-ribosyl)imidazole-4-carboxamido]succinate = 5-amino-1-(5-phospho-beta-D-ribosyl)imidazole-4-carboxamide + fumarate [RHEA:23920]
